Organism: Glycine max
Source: MapMan bin assignment (MapMan store resource 533)

Genes assigned to this bin (10):
LOC100791188, LOC100817003, LOC100803870, LOC100807816, LOC100781890, LOC100820248, LOC100816647, LOC100818964, LOC100795450, LOC100820216

MapMan bin: RNA biosynthesis > transcriptional regulation > transcriptional co-regulator (Oberon)
Identifier: 15.5.56
Parent bin: RNA biosynthesis > transcriptional regulation
